Organism: Roseateles toxinivorans. Proteins placed by automatic annotation (unreviewed entries).

Sub-pathway: glycolate from 2-phosphoglycolate
Step 1 of 1: phosphoglycolate phosphatase (EC 3.1.3.18). Genes: DES47_10717 (A0A4R6QGX5)
  2-phosphoglycolate + H2O = glycolate + phosphate [RHEA:14369]

Pathway: glycolate biosynthesis (organic acid metabolism) in Roseateles toxinivorans.
